Organism: Solanum lycopersicum
Source: LycoCyc Gramene table (computationally predicted pathway/genome database)

Reactions in order:
1. glutathione + RX => a glutathione-S-conjugate + HX (EC 2.5.1.18)
   enzyme: Probable glutathione S-transferase parC, encoded by SGN-U580145, SGN-U591445, SGN-U579446, SGN-U576366
   enzyme: Probable glutathione S-transferase, encoded by SGN-U563039, SGN-U586601, SGN-U580796, SGN-U580668, SGN-U578214, SGN-U580000, SGN-U591116, SGN-U581942, SGN-U579357, SGN-U579753, SGN-U577924, SGN-U585986, SGN-U567445, SGN-U579407, SGN-U575771, SGN-U581561, SGN-U591800, SGN-U590003, SGN-U579363, SGN-U577916, SGN-U581941, SGN-U578581, SGN-U587908, SGN-U590985, SGN-U581433, SGN-U577816, SGN-U575770, SGN-U563898, SGN-U578895, SGN-U582177, SGN-U579710, SGN-U580842, SGN-U591397, SGN-U578097, SGN-U582824, SGN-U580094
   enzyme: Probable glutathione S-transferase GSTU6, encoded by SGN-U574511, SGN-U590007, SGN-U574510, SGN-U595924, SGN-U574509, SGN-U579590, SGN-U592682
   enzyme: Glutathione S-transferase, encoded by SGN-U594663, SGN-U600013, SGN-U579307, SGN-U564447, SGN-U579977
   enzyme: Glutathione S-transferase zeta class, encoded by SGN-U587736, SGN-U563502, SGN-U565224, SGN-U565223
   enzyme: Glutathione S-transferase PARB, encoded by SGN-U563335
   enzyme: Glutathione S-transferase theta-1, encoded by SGN-U573764
2. a glutathione-S-conjugate [in] + ATP [in] + H2O [in] => a glutathione-S-conjugate [out] + ADP [in] + phosphate [in] + H+ [in] (EC 7.6.2.3; location: out to in, vacuolar membrane)
   no enzyme is linked to this step in the database
3. a glutathione-S-conjugate + H2O => an (L-cysteinylglycine)-S-conjugate + L-glutamate (EC 3.4.19.13)
   enzyme: gamma-glutamyl hydrolase||gamma-glutamyl hydrolase||gamma-glutamyl hydrolase, encoded by SGN-U583306
   enzyme: gamma-glutamyl hydrolase||folylpolyglutamate gamma-glutamyl hydrolase||gamma-glutamyl hydrolase, encoded by SGN-U572010, SGN-U572009, SGN-U572008, SGN-U596207
4. an (L-cysteinylglycine)-S-conjugate + H2O => an L-cysteine-S-conjugate + glycine (EC 3.4.13.23)
   enzyme: Aminopeptidase N, encoded by SGN-U562602, SGN-U562601, SGN-U586755
5. an L-cysteine-S-conjugate => a thiol + 2-aminoprop-2-enoate
   no enzyme is linked to this step in the database
6. 2-aminoprop-2-enoate => 2-iminopropanoate (spontaneous)
7. 2-iminopropanoate + H2O => pyruvate + ammonium (EC 3.5.99.10; spontaneous)
8. an L-cysteine-S-conjugate + acetyl-CoA => a mercapturate + coenzyme A + H+ (EC 2.3.1.80)
   no enzyme is linked to this step in the database
   follows step 4

Genes (66): SGN-U580145, SGN-U563039, SGN-U574511, SGN-U590007, SGN-U586601, SGN-U580796, SGN-U580668, SGN-U578214, SGN-U580000, SGN-U591445, SGN-U594663, SGN-U591116, SGN-U587736, SGN-U581942, SGN-U579357, SGN-U600013, SGN-U579753, SGN-U577924, SGN-U585986, SGN-U579446, SGN-U567445, SGN-U579407, SGN-U574510, SGN-U563502, SGN-U575771, SGN-U581561, SGN-U591800, SGN-U579307, SGN-U590003, SGN-U579363, SGN-U577916, SGN-U581941, SGN-U563335, SGN-U578581, SGN-U587908, SGN-U590985, SGN-U576366, SGN-U581433, SGN-U595924, SGN-U573764, SGN-U577816, SGN-U564447, SGN-U575770, SGN-U574509, SGN-U565224, SGN-U563898, SGN-U578895, SGN-U582177, SGN-U579710, SGN-U579590, SGN-U579977, SGN-U580842, SGN-U591397, SGN-U578097, SGN-U582824, SGN-U592682, SGN-U565223, SGN-U580094, SGN-U583306, SGN-U572010, SGN-U572009, SGN-U572008, SGN-U596207, SGN-U562602, SGN-U562601, SGN-U586755

Pathway name: glutathione-mediated detoxification

Identifier: PWY-4061
Pathway class: Detoxification; Degradation/Utilization/Assimilation - Other
Linked pathways: a thiol -> oxidation and/or methylation; a mercapturate -> export from the cell
Evidence in the reference record: computational

Summary (from the reference record of this pathway):
Please note: This is a general detoxification pathway, where the first step can be catalyzed by many different enzymes, collectively known as glutathione transferases, or GSTs. In the first reaction, R may be an aliphatic, aromatic or heterocyclic group, and X may be a sulfate, nitrile or halide group.

General Background

Thiols play several major roles in the cell; they help maintain the redox balance, keeping a reduced environment (see the pathway glutathione redox reactions II), they fight reactive oxygen and nitrogen species (ROS and NOS, respectively), and they are involved in the detoxification of many other toxins and stress-inducing factors.

In most organisms the major thiol is the tripeptide glutathione (γ-Glu-Cys-Gly, known as GSH). GSH is active against toxins by a process that involves multiple enzymes, and in the case of eukaryotes, occurs across multiple organs.

About This Pathway

In this important detoxification mechanism GSH binds to electrophilic chemicals, forming conjugates which are exported from the cell. These conjugation reactions have been demonstrated for a multitude of foreign chemicals, as well as endogenous reactive intermediates. GSH has been shown to form thioether conjugates with leukotrienes, a prostaglandin, hepoxilin, nitric oxide, hydroxyalkenals, L-ascorbate, L-dopa, dopamine, and maleate, and it forms thioesters with L-cysteine, coenzyme A, proteins, and other cellular thiols [PMID 9755286]. In addition, GSH also binds endogenous metals, such as copper, selenium, chromium, and zinc, via nonenzymatic reactions.

The first step is catalyzed by glutathione S-transferase, a family of enzymes found mainly in the cytosol. Once formed, the GSH-toxin conjugates are metabolized by the same degradative enzymes that metabolize GSH (see γ-glutamyl cycle). The GSH-toxin conjugate is transported out of the cell, where it is subsequently degraded by γ-glutamyl hydrolase or γ-glutamyl transpeptidase, and dipeptidases. The breakdown products of the GSH-toxin conjugates (glutamate and glycine) are reabsorbed and can be used for GSH synthesis. The an L-cysteine-S-conjugate that is left is also transported back into the cell, where it can be metabolized in different ways.

One route is the acetylation of the amino group of the cysteinyl residue by intracellular N-acetyltransferases to form the corresponding mercapturic acids (N-acetylcysteine S-conjugates). The addition of the N-acetylcysteine moiety generally increases the compound's polarity and water solubility, and converts neutral compounds to anions, facilitating their transport across cell membranes and their excretion from the organism [PMID 4892500]. Mercapturic acids are released into the circulation or bile [PMID 1939239]; some are eventually excreted in urine, and some may undergo further metabolism.

A second route for an L-cysteine-S-conjugate is the breakage of the carbon-sulfur bond, catalyzed by cysteine-S-conjugate β-lyase resulting in the formation of thiols, pyruvate and ammonia [PMID 4024656, 9045797, 15627473]. This enzymatic activity has been shown in both eukaryotes [PMID 5627473] and prokaryotes [PMID 12480900]. The thiols which are produced in this reaction are most likely oxidized to sulfonates, or methylated to methylsulfinyl or methylsulfonyl derivatives.

Yet additional fates for an L-cysteine-S-conjugate are possible. It has been shown that these compounds can be substrates for other enzymes, including aminotransferase and L-amino acid oxidase [PMID 15627473].

While this pathway has been studied in detail in eukaryotes, considerably less in known about bacteria. Recent sequencing projects of bacterial genomes have revealed the presence of numerous glutathione S-transferase genes in many microbes [PMID 9045797, 11876405]. Biochemical evidence for the activity of such enzymes is also abundant. It has also been shown that glutathione conjugates can be metabolized to cysteine conjugates by the action of soil microorganisms, although the specific enzymes involved in the process have not been identified [Field96]. It seems that bacteria are more likely to continue by the cysteine conjugate lyase route, as there are several reports for this activity in bacteria [PMID 4024656, 12480900].
